# minor CHO metabolism > others;protein > targeting > secretory pathway

Organism: Chlamydomonas reinhardtii
Source: MapMan bin assignment (MapMan 3, JGI v5.5)

minor CHO metabolism > others;protein > targeting > secretory pathway > golgi (1):
CHLRE_10g439650v5

Parent bin: minor CHO metabolism > others;protein > targeting
Child terms with annotated genes: minor CHO metabolism > others;protein > targeting > secretory pathway > golgi (1)
